# Efferocytosis - Pyrgilauda ruficollis (rufous-necked snowfinch)
KEGG pathway pruf04148
Organism: Pyrgilauda ruficollis (rufous-necked snowfinch) (Eukaryotes > Animals > Birds > Passeriformes)
The steps and any description are KEGG's general ones. This genome's genes are matched to them by orthology.
Class: Cellular Processes > Transport and catabolism

[Interactions and regulation (reference wiring, genes placed by orthology)]
  CASP3 activates XKR9 group (XKR9, XKR7, XKR4, XKR6).
  CASP3 inhibits ATP8A1 group (ATP8A1, ATP8A2, ATP11C, ATP11B, ATP11A).
  XKR9 group binds BSG.
  XKR9 group changes state to Phosphatidylserine.
  Phosphatidylserine binds MFGE8, GAS6, PROS1, ADGRB1, 121361368 [TIMD4]/121361369 [HAVCR1] and STAB1/STAB2.
  MFGE8 binds ITGAV.
  ITGAV binds ITGB3/ITGB5.
  ITGB3/ITGB5 binds PTK2.
  PTK2 phosphorylates BCAR1.
  BCAR1 binds CRK/CRKL.
  CRK/CRKL activates DOCK1 by binding.
  DOCK1 activates RAC1.
  RAC1 activates ABCA1/ABCA7.
  GAS6 binds MERTK and TYRO3.
  MERTK indirectly activates MAPK1.
  MAPK1 indirectly induces expression of PTGS2 and ATP2A3/ATP2A2.
  PTGS2 indirectly activates Prostaglandin E2.
  Prostaglandin E2 activates PTGER2/PTGER4.
  PTGER2/PTGER4 indirectly activates CREB1.
  ATP2A3/ATP2A2 indirectly inhibits CAMK2D group (CAMK2D, CAMK2G, CAMK2B, CAMK2A).
  CAMK2D group phosphorylates MAPK13/MAPK14/MAPK11.
  MAPK13/MAPK14/MAPK11 phosphorylates MAPKAPK2.
  MAPKAPK2 changes state to ALOX5 (phosphorylation).
  TYRO3 binds ELMO1.
  ELMO1 binds DOCK1.
  PROS1 binds MERTK and TYRO3.
  ADGRB1 binds ELMO1.
  121361368 [TIMD4]/121361369 [HAVCR1] activates RAC1.
  STAB1/STAB2 binds GULP1.
  GULP1 activates RAC1.
  ATP8A1 group binds CDC50A/121351692 [TMEM30].
  ATP8A1 group changes state to Phosphatidylserine.
  ATP binds P2RY2/P2RY6/P2RY12.
  UTP binds P2RY2/P2RY6/P2RY12.
  Sphingosine 1-phosphate binds S1PR1.
  S1PR1 activates NFATC2/NFATC1/NFATC3.
  NFATC2/NFATC1/NFATC3 induces expression of HIF1A/ARNT.
  CX3CL1 binds CX3CR1.
  CX3CR1 indirectly induces expression of MERTK.
  THBS1 binds CD36.
  CD36 indirectly activates MAP2K1/MAP2K2.
  MAP2K1/MAP2K2 phosphorylates MAPK1.
  ANO6 group (ANO6, ANO3, ANO4, ANO5, ANO9) changes state to Phosphatidylserine.
  CALR binds LRP1 and C1QA/C1QB/C1QC.
  C1QA/C1QB/C1QC binds LRP1 and SCARF1.
  LRP1 binds GULP1.
  SCARF1 binds GULP1.
  CD47 binds 121348608 [SIRPA_B1_G]/121348623 [SIRPA_B1_G].
  121348608 [SIRPA_B1_G]/121348623 [SIRPA_B1_G] activates PTPN6, PTPN11 and PECAM1.
  PECAM1 activates PTPN6.
  PECAM1 binds PECAM1.
  ADAM17/ADAM10/121350242 [ADAM9] inhibits MERTK.
  MEGF10/MEGF11 binds C1QA/C1QB/C1QC and GULP1.
  JAK2 phosphorylates MAPK1.
  MAPK1 activates CEBPB.
  CEBPB induces expression of PPARG.
  PPARG binds RXRA.
  PPARG induces expression of MERTK, GAS6, MFGE8 and CD36.
  RAB5A/RAB5C binds TGFBRAP1 group (TGFBRAP1, VPS8, VPS11, VPS16, VPS18, VPS33A).
  S-Adenosyl-L-methionine activates DNMT3A.
  DNMT3A indirectly inhibits DUSP5 group (DUSP5, DUSP7, DUSP4, DUSP8, DUSP16).
  DUSP5 group inhibits MAPK1.
  NAD+ activates SIRT1.
  SIRT1 activates PBX1.
  PBX1 induces expression of IL10.
  SLC66A1/121353825 [PQLC2] changes state to L-Arginine.
  VPS11 group (VPS11, VPS16, VPS18, VPS33A, VPS39, VPS41) binds RAB7A/RAB7B.
  LIPA/121350160 [LIPA]/121358257 [LIPA] activates NR1H3 and PPARD/PPARG.
  NR1H3 induces expression of ABCA1/ABCA7.
  PLA2G15 activates PPARD/PPARG.

[Genes]
  121348906: cytochrome b-c1 complex subunit Rieske, mitochondrial [K00411; EC 7.1.1.8]
  ALOX5 (121350062): polyunsaturated fatty acid 5-lipoxygenase isoform X1 [K00461; EC 1.13.11.34]
  LIPA (121350148): lysosomal acid lipase/cholesteryl ester hydrolase isoform X1 [K01052; EC 3.1.1.13]
  121350160: lysosomal acid lipase/cholesteryl ester hydrolase-like [K01052; EC 3.1.1.13]
  121358257: lipase member K-like [K01052; EC 3.1.1.13]
  ARG2 (121349568): arginase-2, mitochondrial [K01476; EC 3.5.3.1]
  ODC1 (121359159): ornithine decarboxylase [K01581; EC 4.1.1.17]
  CASP3 (121360209): caspase-3 [K02187; EC 3.4.22.56]
  PANX1 (121364196): pannexin 1 [K03443]
  PROS1 (121360448): protein S [K03908]
  C1QA (121351401): complement C1q subcomponent subunit A [K03986]
  C1QB (121351393): complement C1q subcomponent subunit B [K03987]
  C1QC (121351384): complement C1q subcomponent subunit C [K03988]
  CX3CR1 (121353043): CX3C chemokine receptor 1 [K04192]
  PTGER2 (121348700): prostaglandin E receptor 2 [K04259]
  PTGER4 (121356375): prostaglandin E receptor 4 [K04261]
  P2RY2 (121349689): P2Y purinoceptor 2 [K04269]
  P2RY6 (121349726): P2Y purinoceptor 6 [K04272]
  S1PR1 (121362104): sphingosine 1-phosphate receptor 1 [K04288]
  P2RY12 (121353861): P2Y purinoceptor 12 [K04298]
  MAP2K1 (121354353): dual specificity mitogen-activated protein kinase kinase 1 [K04368; EC 2.7.12.2]
  MAP2K2 (121349910): dual specificity mitogen-activated protein kinase kinase 2 [K04369; EC 2.7.12.2]
  MAPK1 (121365143): mitogen-activated protein kinase 1 [K04371; EC 2.7.11.24]
  RAC1 (121350603): ras-related C3 botulinum toxin substrate 1 isoform X1 [K04392]
  CASP7 (121350321): caspase-7 [K04397; EC 3.4.22.60]
  CRK (121361767): adapter molecule crk isoform X1 [K04438]
  CRKL (121364856): crk-like protein [K04438]
  MAPK13 (121353388): mitogen-activated protein kinase 13 isoform X1 [K04441; EC 2.7.11.24]
  MAPK14 (121353401): mitogen-activated protein kinase 14 isoform X1 [K04441; EC 2.7.11.24]
  MAPK11 (121355781): mitogen-activated protein kinase 11 isoform X1 [K04441; EC 2.7.11.24]
  MAPKAPK2 (121349766): MAP kinase-activated protein kinase 2 [K04443; EC 2.7.11.1]
  NFATC1 (121351874): nuclear factor of activated T-cells, cytoplasmic 1 isoform X1 [K04446]
  JAK2 (121363668): tyrosine-protein kinase JAK2 isoform X1 [K04447; EC 2.7.10.2]
  DUSP5 (121350346): dual specificity protein phosphatase 5 [K04459; EC 3.1.3.16, 3.1.3.48]
  DUSP7 (121351564): dual specificity protein phosphatase 7 [K04459; EC 3.1.3.16, 3.1.3.48]
  DUSP4 (121360329): dual specificity protein phosphatase 4 isoform X1 [K04459; EC 3.1.3.16, 3.1.3.48]
  DUSP8 (121360938): dual specificity protein phosphatase 8 isoform X1 [K04459; EC 3.1.3.16, 3.1.3.48]
  DUSP16 (121363584): dual specificity protein phosphatase 16 [K04459; EC 3.1.3.16, 3.1.3.48]
  PPARD (121353130): peroxisome proliferator-activated receptor delta isoform X1 [K04504]
  CAMK2D (121349169): calcium/calmodulin-dependent protein kinase type II subunit delta isoform X1 [K04515; EC 2.7.11.17]
  CAMK2G (121356531): calcium/calmodulin-dependent protein kinase type II subunit gamma isoform X1 [K04515; EC 2.7.11.17]
  CAMK2B (121359579): calcium/calmodulin-dependent protein kinase type II subunit beta [K04515; EC 2.7.11.17]
  CAMK2A (121361471): calcium/calmodulin-dependent protein kinase type II subunit alpha [K04515; EC 2.7.11.17]
  LRP1 (121356374): prolow-density lipoprotein receptor-related protein 1 [K04550]
  ADGRB1 (121349283): adhesion G protein-coupled receptor B1 [K04596]
  SPHK1 (121363901): sphingosine kinase 1 isoform X1 [K04718; EC 2.7.1.91]
  TYRO3 (121349512): tyrosine-protein kinase receptor TYRO3 isoform X1 [K05116; EC 2.7.10.1]
  MERTK (121357074): tyrosine-protein kinase Mer isoform X1 [K05117; EC 2.7.10.1]
  IL10 (121349783): interleukin-10 [K05443]
  GAS6 (121352628): growth arrest-specific protein 6 [K05464]
  CX3CL1 (121348939): fractalkine [K05508]
  ABCA1 (121355319): ATP-binding cassette, subfamily A (ABC1), member 1 [K05641]
  ABCA7 (121361621): ATP-binding cassette, subfamily A (ABC1), member 1 [K05641]
  PTPN6 (121351646): tyrosine-protein phosphatase non-receptor type 6 isoform X1 [K05697; EC 3.1.3.48]
  PTK2 (121360033): focal adhesion kinase 1 isoform X1 [K05725; EC 2.7.10.2]
  BCAR1 (121348806): breast cancer anti-estrogen resistance protein 1 isoform X1 [K05726]
  ATP2A3 (121351454): sarcoplasmic/endoplasmic reticulum calcium ATPase 3 isoform X1 [K05853; EC 7.2.2.10]
  ATP2A2 (121364948): sarcoplasmic/endoplasmic reticulum calcium ATPase 2 isoform X1 [K05853; EC 7.2.2.10]
  CREB1 (121356445): cyclic AMP-responsive element-binding protein 1 [K05870]
  ADAM17 (121359136): disintegrin and metalloproteinase domain-containing protein 17 isoform X1 [K06059; EC 3.4.24.86]
  PLA2G15 (121348763): phospholipase A2 group XV isoform X1 [K06129; EC 3.1.1.5]
  CD36 (121357356): platelet glycoprotein 4 [K06259]
  CD47 (121351715): leukocyte surface antigen CD47 isoform X1 [K06266]
  CD24 (121359266): signal transducer CD24 [K06469]
  PECAM1 (121363494): platelet endothelial cell adhesion molecule isoform X1 [K06471]
  ITGAV (121364364): integrin alpha-V [K06487]
  ITGB3 (121350505): integrin beta-3 isoform X1 [K06493]
  BSG (121360664): basigin isoform X1 [K06535]
  121348608: signal-regulatory protein beta-1-like isoform X1 [K06551]
  121348623: tyrosine-protein phosphatase non-receptor type substrate 1-like isoform X1 [K06551]
  ITGB5 (121356607): integrin beta-5 [K06588]
  ADAM10 (121354390): disintegrin and metalloproteinase domain-containing protein 10 isoform X1 [K06704; EC 3.4.24.81]
  121350242: disintegrin and metalloproteinase domain-containing protein 9-like [K06834; EC 3.4.24.-]
  PTPN11 (121364826): tyrosine-protein phosphatase non-receptor type 11 [K07293; EC 3.1.3.48]
  SLC2A1 (121351411): MFS transporter, SP family, solute carrier family 2 (facilitated glucose transporter), member 1 [K07299]
  RAB14 (121362415): Ras-related protein Rab-14 [K07881]
  RAB5A (121353028): Ras-related protein Rab-5A [K07887]
  RAB5C (121351110): Ras-related protein Rab-5C [K07889]
  RAB7A (121349658): Ras-related protein Rab-7A [K07897; EC 3.6.5.2]
  RAB7B (121349770): Ras-related protein Rab-7B [K07898]
  RAB17 (121349609): Ras-related protein Rab-17 [K07909]
  CALR (121362361): calreticulin [K08057]
  SLC16A1 (121353240): MFS transporter, MCT family, solute carrier family 16 (monocarboxylic acid transporters), member 1 [K08179]
  HIF1A (121349186): hypoxia-inducible factor 1 alpha [K08268]
  GPR132 (121358270): G protein-coupled receptor 132 [K08426]
  RXRA (121362489): retinoid X receptor alpha [K08524]
  PPARG (121349064): peroxisome proliferator-activated receptor gamma [K08530]
  NR1H3 (121349391): liver X receptor alpha [K08536]
  CPT1A (121360943): carnitine O-palmitoyltransferase 1, liver isoform isoform X1 [K08765; EC 2.3.1.21]
  ARNT (121353487): aryl hydrocarbon receptor nuclear translocator [K09097]
  PBX1 (121359779): pre-B-cell leukemia transcription factor 1 [K09355]
  CEBPB (121359500): CCAAT/enhancer binding protein (C/EBP), beta [K10048]
  CH25H (121350187): cholesterol 25-hydroxylase [K10223; EC 1.14.99.38]
  SIRT1 (121365690): NAD-dependent protein deacetylase sirtuin-1 isoform X1 [K11411; EC 2.3.1.286]
  PTGS2 (121360112): prostaglandin G/H synthase 2 [K11987; EC 1.14.99.1]
  ELMO1 (121353033): engulfment and cell motility protein 1 [K12366]
  SGK1 (121354838): serine/threonine-protein kinase Sgk1 isoform X1 [K13302; EC 2.7.11.1]
  DOCK1 (121350046): dedicator of cytokinesis protein 1 isoform X1 [K13708]
  ATP8A1 (121351276): phospholipid-transporting ATPase IA isoform X1 [K14802; EC 7.6.2.1]
  ATP8A2 (121364226): phospholipid-transporting ATPase IB [K14802; EC 7.6.2.1]
  PLA2G6 (121361131): 85/88 kDa calcium-independent phospholipase A2 isoform X1 [K16343; EC 3.1.1.4]
  THBS1 (121349463): thrombospondin-1 [K16857]
  MFGE8 (121354324): lactadherin [K17253]
  NFATC2 (121359489): nuclear factor of activated T-cells, cytoplasmic 2 [K17332]
  NFATC3 (121348770): nuclear factor of activated T-cells, cytoplasmic 3 isoform X1 [K17333]
  DNMT3A (121359171): DNA (cytosine-5)-methyltransferase 3A [K17398; EC 2.1.1.37]
  STAB2 (121363548): stabilin-2 [K19013]
  STAB1 (121352205): stabilin-1 [K19020]
  ANO5 (121351263): anoctamin-5 [K19480]
  ANO3 (121363007): anoctamin-3 [K19498]
  ANO4 (121357253): anoctamin-4 [K19499]
  ANO6 (121352497): anoctamin-6 [K19500]
  ANO9 (121352295): anoctamin-9 [K19503]
  CPT1B (121355087): carnitine O-palmitoyltransferase 1, muscle isoform [K19523; EC 2.3.1.21]
  TGFBRAP1 (121354089): vacuolar protein sorting-associated protein 3 [K20177]
  VPS8 (121364013): vacuolar protein sorting-associated protein 8 [K20178]
  VPS11 (121348474): vacuolar protein sorting-associated protein 11 [K20179]
  VPS16 (121356938): vacuolar protein sorting-associated protein 16 [K20180]
  VPS18 (121349490): vacuolar protein sorting-associated protein 18 [K20181]
  VPS33A (121364837): vacuolar protein sorting-associated protein 33A [K20182]
  VPS39 (121349396): Vam6/Vps39-like protein vacuolar protein sorting-associated protein 39 [K20183]
  VPS41 (121351853): vacuolar protein sorting-associated protein 41 [K20184]
  121361369: hepatitis A virus cellular receptor 1 homolog isoform X1 [K20413]
  GULP1 (121364360): PTB domain-containing engulfment adapter protein 1 [K23285]
  SLC66A1 (121351376): solute carrier family 66 (lysosomal lysine-arginine transporter), member 1 [K23678]
  121353825: solute carrier family 66 (lysosomal lysine-arginine transporter), member 1 [K23678]
  MEGF10 (121351868): multiple epidermal growth factor-like domains protein 10/11 [K24068]
  MEGF11 (121354425): multiple epidermal growth factor-like domains protein 10/11 [K24068]
  SCARF1 (121361816): scavenger receptor class F member 1 [K24318]
  XKR7 (121348618): XK-related protein 4/6/7 [K26811]
  XKR4 (121356880): XK-related protein 4/6/7 [K26811]
  XKR6 (121360775): XK-related protein 4/6/7 [K26811]
  XKR9 (121352012): XK-related protein 9 [K26814]
  ATP11C (121349127): phospholipid-transporting ATPase IG isoform X1 [K26934; EC 7.6.2.1]
  ATP11B (121353804): phospholipid-transporting ATPase IF isoform X1 [K26934; EC 7.6.2.1]
  ATP11A (121356167): phospholipid-transporting ATPase IH isoform X1 [K26934; EC 7.6.2.1]
  121351692: cell cycle control protein 50 [K26935]
  CDC50A (121358903): cell cycle control protein 50 [K26935]
  121361368: T-cell immunoglobulin and mucin domain-containing protein 4 [K26936]
